Organism: Solanum lycopersicum
Source: MapMan bin assignment (MapMan store resource 539)

Polypeptide (4):
LOC101249107, Solyc02g090590, Solyc03g044530, Solyc07g062360

Receptor (2):
LOC101250763, LOC101253498

MapMan bin: Phytohormone action > signalling peptides > NCRP (non-cysteine-rich-peptide) category > CEP-peptide activity
Identifier: 11.10.1.3
Parent bin: Phytohormone action > signalling peptides > NCRP (non-cysteine-rich-peptide) category
Child terms with annotated genes: Phytohormone action > signalling peptides > NCRP (non-cysteine-rich-peptide) category > CEP-peptide activity > CEP-precursor polypeptide (4); Phytohormone action > signalling peptides > NCRP (non-cysteine-rich-peptide) category > CEP-peptide activity > CEP-peptide receptor (CEPR) (2)
